Organism: Triticum dicoccoides
Source: MapMan bin assignment (PLAZA 5.0)

Component (9):
LOC119323476, LOC119301851, LOC119303092, TRIDC5BG059910, TRIDC4AG024010, LOC119310135, TRIDC4AG036370, LOC119295175, TRIDC4BG026380

Component Sec24 (6):
- LOC119286355 (protein transport protein Sec24-like CEF)
- LOC119295359 (protein transport protein Sec24-like CEF)
- LOC119300674 (protein transport protein Sec24-like CEF)
- LOC119352689 (protein transport protein Sec24-like At3g07100)
- TRIDC2BG001200
- TRIDC5BG019900

MapMan bin: Vesicle trafficking > ER export trafficking > Coat protein II (COPII) coatomer machinery > coat protein complex > Sec23/24 cargo adaptor subcomplex
Identifier: 22.1.1.1.3
Parent bin: Vesicle trafficking > ER export trafficking > Coat protein II (COPII) coatomer machinery > coat protein complex
Child terms with annotated genes: Vesicle trafficking > ER export trafficking > Coat protein II (COPII) coatomer machinery > coat protein complex > Sec23/24 cargo adaptor subcomplex > component Sec23 (9); Vesicle trafficking > ER export trafficking > Coat protein II (COPII) coatomer machinery > coat protein complex > Sec23/24 cargo adaptor subcomplex > component Sec24 (6)
